Organism: Solanum tuberosum
Source: MapMan bin assignment (Mercator4 v7, UniTato)

Genes assigned to this bin (2):
- Soltu.DM.03G034920
- Soltu.DM.06G023330

MapMan bin: Protein translocation > nucleus > nuclear pore complex (NPC) > nuclear basket > nucleoporin *(NUP50)
Identifier: 23.5.1.5.1
Parent bin: Protein translocation > nucleus > nuclear pore complex (NPC) > nuclear basket
